Pyridoxine 5'-phosphate biosynthesis in Roseivivax marinus

Class: Cofactor biosynthesis. Proteins placed by automatic annotation (unreviewed entries).

Sub-pathway: pyridoxine 5'-phosphate from D-erythrose 4-phosphate
Step 4 of 5: 4-hydroxythreonine-4-phosphate dehydrogenase (EC 1.1.1.262). Genes: pdxA (ATO8_01075, W4HPX2)
  4-(phosphooxy)-L-threonine + NAD(+) = 3-amino-2-oxopropyl phosphate + CO2 + NADH [RHEA:32275]
Step 5 of 5: pyridoxine 5'-phosphate synthase (EC 2.6.99.2). Genes: pdxJ (ATO8_13762, W4HJ42)
  3-amino-2-oxopropyl phosphate + 1-deoxy-D-xylulose 5-phosphate = pyridoxine 5'-phosphate + phosphate + 2 H2O + H(+) [RHEA:15265]
